Organism: Hydrogenophilus thermoluteolus. Proteins placed by automatic annotation (unreviewed entries).

Sub-pathway: L-tryptophan from chorismate
Step 1 of 5: anthranilate synthase (EC 4.1.3.27). Genes: trpE (HPTL_0691, A0A2Z6DXA1)
  chorismate + L-glutamine = anthranilate + pyruvate + L-glutamate + H(+) [RHEA:21732]
Step 2 of 5: anthranilate phosphoribosyltransferase (EC 2.4.2.18). Genes: trpD (HPTL_1592, A0A2Z6E034)
  N-(5-phospho-beta-D-ribosyl)anthranilate + diphosphate = 5-phospho-alpha-D-ribose 1-diphosphate + anthranilate [RHEA:11768]
Step 3 of 5: phosphoribosylanthranilate isomerase (EC 5.3.1.24). Genes: trpF (HPTL_1216, A0A2Z6DYM8)
  N-(5-phospho-beta-D-ribosyl)anthranilate = 1-(2-carboxyphenylamino)-1-deoxy-D-ribulose 5-phosphate [RHEA:21540]
Step 4 of 5: indole-3-glycerol-phosphate synthase (EC 4.1.1.48). Genes: trpC (HPTL_1591, A0A2Z6DZA0)
  1-(2-carboxyphenylamino)-1-deoxy-D-ribulose 5-phosphate + H(+) = (1S,2R)-1-C-(indol-3-yl)glycerol 3-phosphate + CO2 + H2O [RHEA:23476]
Step 5 of 5: tryptophan synthase (EC 4.2.1.20). Genes: trpB (HPTL_0548, A0A2Z6DWI8), trpB (HPTL_1215, A0A2Z6DYR0), trpA (HPTL_1214, A0A2Z6DYR2)
  (1S,2R)-1-C-(indol-3-yl)glycerol 3-phosphate + L-serine = D-glyceraldehyde 3-phosphate + L-tryptophan + H2O [RHEA:10532]

Pathway: L-tryptophan biosynthesis (amino-acid biosynthesis) in Hydrogenophilus thermoluteolus.
